DNA damage response > homologous recombination repair (HR) > Smc5-Smc6 complex > NSE1-NSE3-NSE4 subcomplex > Kleisin-like bridging component NSE4
Tripterygium wilfordii, MapMan bin assignment (PLAZA 5.0)

Identifier: 14.3.6.2.1
Parent bin: DNA damage response > homologous recombination repair (HR) > Smc5-Smc6 complex > NSE1-NSE3-NSE4 subcomplex

Genes assigned to this bin (2):
- TWI60G1012
- TWI34G1978
